Organism: Brucella abortus 2308. Proteins placed by automatic annotation (unreviewed entries).

Sub-pathway: acetyl-CoA from acetate
Step 1 of 2: acetate kinase (EC 2.7.2.1). Genes: ackA (BAB2_0835, Q2YK45)
  acetate + ATP = acetyl phosphate + ADP [RHEA:11352]

Pathway: acetyl-CoA biosynthesis (metabolic intermediate biosynthesis) in Brucella abortus 2308.
